Mannose type O-glycan biosynthesis - Mycolicibacterium sp. HK-90
KEGG pathway myh00515
Organism: Mycolicibacterium sp. HK-90 (Prokaryotes > Bacteria > Actinomycetota > Mycolicibacterium)
Derived from the reference map by orthology, which does not show that the pathway is active here.
Class: Metabolism > Glycan biosynthesis and metabolism

Biosynthesis of mammalian O-mannosyl glycans is initiated by the transfer of mannose from mannose-P-Dol to serine or threonine residue, followed by extensions with N-acetylglucosamine (GlcNAc) and galactose (Gal) to generate core M1, M2 and M3 glycans. Core M1 and M2 glycans can then be further attached by fucose residues, sialic acid terminals and sulfatded glucuroinc acid terminals. Core M3 glycan is involved in the synthesis of alpha-dystroglycan, a heavily glycosylated protein found in muscle and brain tissues. Core M3 glycan contains a tandem repeat of ribitol 5-phosphate (Rbo5P) and -alpha3-GlcA-beta3-Xyl- repeating structures. Defects of genes encoding core glycans and modified core M3 glycans are associated with various congenital diseases, such as muscular dystrophies caused by reduced O-mannosylation of alpha-dystroglycan in skeletal muscles.

Reactions:
- Dolichyl phosphate D-mannose + [Protein]-L-serine => (Man)1 (Ser/Thr)1. Dolichyl phosphate D-mannose + [Protein]-L-serine <=> Dolichyl phosphate + G13027 (R07620, EC 2.4.1.109). Catalysed by dolichyl-phosphate-mannose-protein mannosyltransferase: QU592_24580.
